UMP biosynthesis via de novo pathway in Corallococcus carmarthensis

Class: Pyrimidine metabolism. Proteins placed by automatic annotation (unreviewed entries).

Sub-pathway: (S)-dihydroorotate from bicarbonate
Step 1 of 3: carbamoyl-phosphate synthase (glutamine-hydrolyzing) (EC 6.3.5.5); glutaminase (EC 3.5.1.2). Genes: carA (D7X32_07890, A0A3A8KBX9)
  hydrogencarbonate + L-glutamine + 2 ATP + H2O = carbamoyl phosphate + L-glutamate + 2 ADP + phosphate + 2 H(+) [RHEA:18633]
  L-glutamine + H2O = L-glutamate + NH4(+) [RHEA:15889]
Step 1 of 3: carbamoyl-phosphate synthase (glutamine-hydrolyzing) (EC 6.3.5.5); carbamoyl-phosphate synthase (ammonia) (EC 6.3.4.16). Genes: carB (D7X32_37255, A0A3A8K0K3)
  hydrogencarbonate + L-glutamine + 2 ATP + H2O = carbamoyl phosphate + L-glutamate + 2 ADP + phosphate + 2 H(+) [RHEA:18633]
  hydrogencarbonate + NH4(+) + 2 ATP = carbamoyl phosphate + 2 ADP + phosphate + 2 H(+) [RHEA:18029]
Step 2 of 3: aspartate carbamoyltransferase (EC 2.1.3.2). Genes: pyrB (D7X32_07880, A0A3A8KE98)
  carbamoyl phosphate + L-aspartate = N-carbamoyl-L-aspartate + phosphate + H(+) [RHEA:20013]
Step 3 of 3: dihydroorotase (EC 3.5.2.3). Genes: pyrC (D7X32_07885, A0A3A8KBI9)
  (S)-dihydroorotate + H2O = N-carbamoyl-L-aspartate + H(+) [RHEA:24296]

Sub-pathway: orotate from (S)-dihydroorotate (quinone route)
Step 1 of 1: dihydroorotate dehydrogenase (quinone) (EC 1.3.5.2). Genes: pyrD (D7X32_42930, A0A3A8JUZ7)
  (S)-dihydroorotate + a quinone = orotate + a quinol [RHEA:30187]

Sub-pathway: UMP from orotate
Step 1 of 2: orotate phosphoribosyltransferase (EC 2.4.2.10). Genes: pyrE (D7X32_11575, A0A3A8KJ12)
  orotidine 5'-phosphate + diphosphate = orotate + 5-phospho-alpha-D-ribose 1-diphosphate [RHEA:10380]
Step 2 of 2: orotidine-5'-phosphate decarboxylase (EC 4.1.1.23). Genes: pyrF (D7X32_35100, A0A3A8JY54)
  orotidine 5'-phosphate + H(+) = UMP + CO2 [RHEA:11596]
